# Terpenoid backbone biosynthesis - Mycolicibacterium grossiae
KEGG pathway mgro00900
Organism: Mycolicibacterium grossiae (Prokaryotes > Bacteria > Actinomycetota > Mycolicibacterium)
Genes are placed on KEGG's reference pathway by orthology. The organism may not use every step.
Class: Metabolism > Metabolism of terpenoids and polyketides

Terpenoids, also known as isoprenoids, are a large class of natural products consisting of isoprene (C5) units. There are two biosynthetic pathways, the mevalonate pathway and the non-mevalonate pathway or the MEP/DOXP pathway, for the terpenoid building blocks: isopentenyl diphosphate (IPP) and dimethylallyl diphosphate (DMAPP). The action of prenyltransferases then generates higher-order building blocks: geranyl diphosphate (GPP), farsenyl diphosphate (FPP), and geranylgeranyl diphosphate (GGPP), which are the precursors of monoterpenoids (C10), sesquiterpenoids (C15), and diterpenoids (C20), respectively. Condensation of these building blocks gives rise to the precursors of sterols (C30) and carotenoids (C40). The MEP/DOXP pathway is absent in higher animals and fungi, but in green plants the MEP/DOXP and mevalonate pathways co-exist in separate cellular compartments. The MEP/DOXP pathway, operating in the plastids, is responsible for the formation of essential oil monoterpenes and linalyl acetate, some sesquiterpenes, diterpenes, and carotenoids and phytol. The mevalonate pathway, operating in the cytosol, gives rise to triterpenes, sterols, and most sesquiterpenes.

[C5 isoprenoid biosynthesis, non-mevalonate pathway (module M00096, complete in this genome)]
1. D-Glyceraldehyde 3-phosphate + Pyruvate <=> 1-Deoxy-D-xylulose 5-phosphate. Pyruvate + D-Glyceraldehyde 3-phosphate <=> 1-Deoxy-D-xylulose 5-phosphate + CO2 (R05636, EC 2.2.1.7). Catalysed by 1-deoxy-D-xylulose-5-phosphate synthase: dxs (FZ046_17230).
2. 1-Deoxy-D-xylulose 5-phosphate => 2-C-Methyl-D-erythritol 4-phosphate. 2-C-Methyl-D-erythritol 4-phosphate + NADP+ <=> 1-Deoxy-D-xylulose 5-phosphate + NADPH + H+ (R05688, EC 1.1.1.267). Catalysed by 1-deoxy-D-xylulose-5-phosphate reductoisomerase: FZ046_16405.
3. 2-C-Methyl-D-erythritol 4-phosphate => 4-(Cytidine 5'-diphospho)-2-C-methyl-D-erythritol. 2-C-Methyl-D-erythritol 4-phosphate + CTP <=> 4-(Cytidine 5'-diphospho)-2-C-methyl-D-erythritol + Diphosphate (R05633, EC 2.7.7.60). Catalysed by 2-C-methyl-D-erythritol 4-phosphate cytidylyltransferase: FZ046_24050, FZ046_24055.
4. 4-(Cytidine 5'-diphospho)-2-C-methyl-D-erythritol => 2-Phospho-4-(cytidine 5'-diphospho)-2-C-methyl-D-erythritol. 4-(Cytidine 5'-diphospho)-2-C-methyl-D-erythritol + ATP <=> 2-Phospho-4-(cytidine 5'-diphospho)-2-C-methyl-D-erythritol + ADP (R05634, EC 2.7.1.148). Catalysed by 4-diphosphocytidyl-2-C-methyl-D-erythritol kinase: FZ046_00155.
5. 2-Phospho-4-(cytidine 5'-diphospho)-2-C-methyl-D-erythritol => 2-C-Methyl-D-erythritol 2,4-cyclodiphosphate. 2-Phospho-4-(cytidine 5'-diphospho)-2-C-methyl-D-erythritol <=> 2-C-Methyl-D-erythritol 2,4-cyclodiphosphate + CMP (R05637, EC 4.6.1.12). Catalysed by 2-C-methyl-D-erythritol 2,4-cyclodiphosphate synthase: FZ046_03045.
6. 2-C-Methyl-D-erythritol 2,4-cyclodiphosphate => 1-Hydroxy-2-methyl-2-butenyl 4-diphosphate. 2-C-Methyl-D-erythritol 2,4-cyclodiphosphate + 2 Reduced ferredoxin <=> 1-Hydroxy-2-methyl-2-butenyl 4-diphosphate + H2O + 2 Oxidized ferredoxin (R08689, EC 1.17.7.1). Catalysed by (E)-4-hydroxy-3-methylbut-2-enyl-diphosphate synthase: ispG (FZ046_16415). Alternatively: 1-Hydroxy-2-methyl-2-butenyl 4-diphosphate + H2O + Oxidized flavodoxin <=> 2-C-Methyl-D-erythritol 2,4-cyclodiphosphate + Reduced flavodoxin (R10859, EC 1.17.7.3). Catalysed by (E)-4-hydroxy-3-methylbut-2-enyl-diphosphate synthase: ispG.
7. 1-Hydroxy-2-methyl-2-butenyl 4-diphosphate => Isopentenyl diphosphate. 1-Hydroxy-2-methyl-2-butenyl 4-diphosphate + 2 Reduced ferredoxin + 2 H+ <=> Isopentenyl diphosphate + 2 Oxidized ferredoxin + H2O (R05884, EC 1.17.7.4). Catalysed by 4-hydroxy-3-methylbut-2-en-1-yl diphosphate reductase: FZ046_26380.
8. Isopentenyl diphosphate <=> Dimethylallyl diphosphate (R01123, EC 5.3.3.2). Catalysed by isopentenyl-diphosphate Delta-isomerase: FZ046_15690.

[C10-C20 isoprenoid biosynthesis, bacteria (module M00364, complete in this genome)]
1. Dimethylallyl diphosphate + Isopentenyl diphosphate => Geranyl diphosphate. Dimethylallyl diphosphate + Isopentenyl diphosphate <=> Diphosphate + Geranyl diphosphate (R01658, EC 2.5.1.1). Catalysed by geranylgeranyl diphosphate synthase, type I: FZ046_15720, FZ046_22140.
2. Geranyl diphosphate + Isopentenyl diphosphate => trans,trans-Farnesyl diphosphate. Geranyl diphosphate + Isopentenyl diphosphate <=> Diphosphate + trans,trans-Farnesyl diphosphate (R02003, EC 2.5.1.10). Catalysed by geranylgeranyl diphosphate synthase, type I: FZ046_15720, FZ046_22140.
3. trans,trans-Farnesyl diphosphate + Isopentenyl diphosphate => Geranylgeranyl diphosphate. trans,trans-Farnesyl diphosphate + Isopentenyl diphosphate <=> Diphosphate + Geranylgeranyl diphosphate (R02061, EC 2.5.1.29). Catalysed by geranylgeranyl diphosphate synthase, type I: FZ046_15720, FZ046_22140.

[Further reactions]
Acetyl-CoA <=> Acetoacetyl-CoA. 2 Acetyl-CoA <=> CoA + Acetoacetyl-CoA (R00238, EC 2.3.1.9). Catalysed by acetyl-CoA C-acetyltransferase: FZ046_00555, FZ046_01745, FZ046_02545, FZ046_08020, FZ046_10350, FZ046_15170, FZ046_15200, FZ046_20000, FZ046_24170, FZ046_24995, FZ046_26570.
Geranyl diphosphate + Isopentenyl diphosphate => 2-cis,6-trans-Farnesyl diphosphate. Geranyl diphosphate + Isopentenyl diphosphate <=> 2-cis,6-trans-Farnesyl diphosphate + Diphosphate (R08528, EC 2.5.1.68). Catalysed by short-chain Z-isoprenyl diphosphate synthase: FZ046_26490.
2-cis,6-trans-Farnesyl diphosphate => trans,octacis-Decaprenyl diphosphate. 2-cis,6-trans-Farnesyl diphosphate + 7 Isopentenyl diphosphate <=> trans,octacis-Decaprenyl diphosphate + 7 Diphosphate (R09244, EC 2.5.1.86). Catalysed by trans,polycis-decaprenyl diphosphate synthase: FZ046_23020.
1-Hydroxy-2-methyl-2-butenyl 4-diphosphate => Dimethylallyl diphosphate. Dimethylallyl diphosphate + 2 Oxidized ferredoxin + H2O <=> 1-Hydroxy-2-methyl-2-butenyl 4-diphosphate + 2 Reduced ferredoxin + 2 H+ (R08210, EC 1.17.7.4). Catalysed by 4-hydroxy-3-methylbut-2-en-1-yl diphosphate reductase: FZ046_26380.

[Compounds on the reference map, across all species]
Pyruvate; Acetyl-CoA; D-Glyceraldehyde 3-phosphate; Isopentenyl diphosphate; Dimethylallyl diphosphate; Acetoacetyl-CoA; Geranyl diphosphate; Geranylgeranyl diphosphate; (S)-3-Hydroxy-3-methylglutaryl-CoA; (R)-Mevalonate; trans,trans-Farnesyl diphosphate; (R)-5-Phosphomevalonate; (2E,6E)-Farnesol; (R)-5-Diphosphomevalonate; all-trans-Hexaprenyl diphosphate; cis-1,4-Polyisoprene; 2-trans,6-trans-Farnesal; all-trans-Nonaprenyl diphosphate; all-trans-Octaprenyl diphosphate; all-trans-Heptaprenyl diphosphate; all-trans-Pentaprenyl diphosphate; Protein C-terminal S-farnesyl-L-cysteine; di-trans,poly-cis-Undecaprenyl diphosphate; Protein C-terminal S-farnesyl-L-cysteine methyl ester; Phytyl diphosphate; ditrans,polycis-Polyprenyl diphosphate; Polyprenol; 2-C-Methyl-D-erythritol 4-phosphate; 4-(Cytidine 5'-diphospho)-2-C-methyl-D-erythritol; 2-Phospho-4-(cytidine 5'-diphospho)-2-C-methyl-D-erythritol; 1-Deoxy-D-xylulose 5-phosphate; 2-C-Methyl-D-erythritol 2,4-cyclodiphosphate; 1-Hydroxy-2-methyl-2-butenyl 4-diphosphate; Isoprene; 2-cis,6-trans-Farnesyl diphosphate; all-trans-Decaprenyl diphosphate; trans,octacis-Decaprenyl diphosphate; Farnesylcysteine; 2-cis,6-cis-Farnesyl diphosphate; tritrans,heptacis-Undecaprenyl diphosphate; trans,polycis-Polyprenyl diphosphate; S-Farnesyl protein; trans,trans-Farnesyl phosphate; Isopentenyl phosphate; (R)-Mevalonate 3-phosphate; (R)-Mevalonate 3,5-bisphosphate; trans-Anhydromevalonate 5-phosphate

[Modules complete in this genome]
C10-C20 isoprenoid biosynthesis, bacteria (M00364)
C10-C20 isoprenoid biosynthesis, archaea (M00365)
C5 isoprenoid biosynthesis, non-mevalonate pathway (M00096)

[Related pathways]
Glycolysis / Gluconeogenesis; Steroid biosynthesis; Ubiquinone and other terpenoid-quinone biosynthesis; Cysteine and methionine metabolism; Carotenoid biosynthesis
